Glycine biosynthesis in Stenotrophomonas daejeonensis

Class: Amino-acid biosynthesis. Proteins placed by automatic annotation (unreviewed entries).

Sub-pathway: glycine from L-serine
Step 1 of 1: glycine hydroxymethyltransferase (EC 2.1.2.1). Genes: glyA (ABB34_03090, A0A0R0E1R3)
  (6R)-5,10-methylene-5,6,7,8-tetrahydrofolate + glycine + H2O = (6S)-5,6,7,8-tetrahydrofolate + L-serine [RHEA:15481]
